IMP biosynthesis via salvage pathway in Propioniciclava flava

Class: Purine metabolism. Proteins placed by automatic annotation (unreviewed entries).

Sub-pathway: IMP from hypoxanthine
Step 1 of 1: hypoxanthine phosphoribosyltransferase (EC 2.4.2.8). Genes: hpt (C1706_03125, A0A4Q2EHH0)
  GMP + diphosphate = guanine + 5-phospho-alpha-D-ribose 1-diphosphate [RHEA:25424]
  IMP + diphosphate = hypoxanthine + 5-phospho-alpha-D-ribose 1-diphosphate [RHEA:17973]
